# C5-Branched dibasic acid metabolism - Muscardinus avellanarius (hazel dormouse)
KEGG pathway mave00660
Organism: Muscardinus avellanarius (hazel dormouse)
Projected from a reference pathway through KEGG orthologs, so not all of it need apply to this organism.
Only part of this genome's gene assignments is listed here.
Class: Metabolism > Carbohydrate metabolism

[Reactions]
* (3S)-Citramalyl-CoA <=> Pyruvate. (3S)-Citramalyl-CoA <=> Acetyl-CoA + Pyruvate (R00237, EC 4.1.3.25). Catalysed by (S)-citramalyl-CoA lyase: CLYBL (308259366).
